Butanoate metabolism - Shewanella rhizosphaerae
KEGG pathway srhs00650
Organism: Shewanella rhizosphaerae (Prokaryotes > Bacteria > other Gammaproteobacteria > Shewanella)
Genes are placed on KEGG's reference pathway by orthology. The organism may not use every step.
Class: Metabolism > Carbohydrate metabolism

[GABA (gamma-Aminobutyrate) shunt (module M00027, partly present)]
1) L-Glutamate => 4-Aminobutanoate. Reaction R00261. No gene is listed for this step.
2) 4-Aminobutanoate <=> Succinate semialdehyde. 4-Aminobutanoate + 2-Oxoglutarate <=> Succinate semialdehyde + L-Glutamate (R01648, EC 2.6.1.19). Catalysed by 4-aminobutyrate aminotransferase / (S)-3-amino-2-methylpropionate transaminase / 5-aminovalerate transaminase: gabT (K0I63_16410).
3) Succinate semialdehyde => Succinate. Succinate semialdehyde + NAD+ + H2O <=> Succinate + NADH + H+ (R00713, EC 1.2.1.16). Catalysed by succinate-semialdehyde dehydrogenase / glutarate-semialdehyde dehydrogenase: K0I63_16415. Alternatively: Succinate semialdehyde + NADP+ + H2O <=> Succinate + NADPH + H+ (R00714, EC 1.2.1.16, 1.2.1.79). Catalysed by succinate-semialdehyde dehydrogenase / glutarate-semialdehyde dehydrogenase: K0I63_16415.

[Further reactions]
  Acetyl-CoA <=> Acetoacetyl-CoA. 2 Acetyl-CoA <=> CoA + Acetoacetyl-CoA (R00238, EC 2.3.1.9). Catalysed by acetyl-CoA C-acetyltransferase: K0I63_08535.
  (S)-3-Hydroxy-3-methylglutaryl-CoA => Acetoacetate + Acetyl-CoA. (S)-3-Hydroxy-3-methylglutaryl-CoA <=> Acetyl-CoA + Acetoacetate (R01360, EC 4.1.3.4). Catalysed by hydroxymethylglutaryl-CoA lyase: K0I63_13340.
  Acetoacetate <=> Acetoacetyl-CoA. Succinyl-CoA + Acetoacetate <=> Succinate + Acetoacetyl-CoA (R00410, EC 2.8.3.5). Catalysed by 3-oxoacid CoA-transferase subunit A: K0I63_13345; 3-oxoacid CoA-transferase subunit B: K0I63_13350.
  Succinate <=> Fumarate. Quinone + Succinate <=> Hydroquinone + Fumarate (R02164, EC 1.3.5.1). Catalysed by succinate dehydrogenase flavoprotein subunit: K0I63_01710; succinate dehydrogenase flavoprotein subunit: sdhA (K0I63_08465); succinate dehydrogenase iron-sulfur subunit: K0I63_08470; succinate dehydrogenase cytochrome b subunit: sdhC (K0I63_08455); succinate dehydrogenase membrane anchor subunit: sdhD (K0I63_08460); succinate dehydrogenase iron-sulfur subunit: K0I63_01715; succinate dehydrogenase subunit C: K0I63_01700, K0I63_01705.
  Fumarate <=> Succinate. Succinate + 2 Ferricytochrome c <=> Fumarate + 2 Ferrocytochrome c (R13137, EC 1.3.2.4). Catalysed by fumarate reductase (cytochrome): K0I63_16090.
  Pyruvate => Acetyl-CoA. Acetyl-CoA + Formate <=> CoA + Pyruvate (R00212, EC 2.3.1.54). Catalysed by formate C-acetyltransferase: pflB (K0I63_12400).
  Pyruvate => (S)-2-Acetolactate. (S)-2-Acetolactate + CO2 <=> 2 Pyruvate (R00226, EC 2.2.1.6). Catalysed by acetolactate synthase I/II/III large subunit: ilvG (K0I63_01465), K0I63_09095; acetolactate synthase I/III small subunit: ilvN (K0I63_09090); acetolactate synthase II small subunit: ilvM (K0I63_01470).
  Butanal => Butanoyl-CoA. Butanal + CoA + NAD+ <=> Butanoyl-CoA + NADH + H+ (R01172, EC 1.2.1.10). Catalysed by acetaldehyde dehydrogenase / alcohol dehydrogenase: adhE (K0I63_09870).
  Crotonoyl-CoA => Butanoyl-CoA. Butanoyl-CoA + NAD+ <=> Crotonoyl-CoA + NADH + H+ (R01171, EC 1.3.1.44). Catalysed by enoyl-[acyl-carrier protein] reductase / trans-2-enoyl-CoA reductase (NAD+): K0I63_12965.
  Crotonoyl-CoA <=> (S)-3-Hydroxybutanoyl-CoA. (S)-3-Hydroxybutanoyl-CoA <=> Crotonoyl-CoA + H2O (R03026, EC 4.2.1.17). Catalysed by 3-hydroxyacyl-CoA dehydrogenase / enoyl-CoA hydratase / 3-hydroxybutyryl-CoA epimerase: fadJ (K0I63_12570); 3-hydroxyacyl-CoA dehydrogenase / enoyl-CoA hydratase / 3-hydroxybutyryl-CoA epimerase / enoyl-CoA isomerase: fadB (K0I63_00090).
  (S)-3-Hydroxybutanoyl-CoA <=> Acetoacetyl-CoA. (S)-3-Hydroxybutanoyl-CoA + NAD+ <=> Acetoacetyl-CoA + NADH + H+ (R01975, EC 1.1.1.35). Catalysed by 3-hydroxyacyl-CoA dehydrogenase / enoyl-CoA hydratase / 3-hydroxybutyryl-CoA epimerase: fadJ; 3-hydroxyacyl-CoA dehydrogenase / enoyl-CoA hydratase / 3-hydroxybutyryl-CoA epimerase / enoyl-CoA isomerase: fadB; 3-hydroxyacyl-CoA dehydrogenase: K0I63_14820.
  (S)-3-Hydroxybutanoyl-CoA <=> (R)-3-Hydroxybutanoyl-CoA (R03276, EC 5.1.2.3). Catalysed by 3-hydroxyacyl-CoA dehydrogenase / enoyl-CoA hydratase / 3-hydroxybutyryl-CoA epimerase: fadJ; 3-hydroxyacyl-CoA dehydrogenase / enoyl-CoA hydratase / 3-hydroxybutyryl-CoA epimerase / enoyl-CoA isomerase: fadB.
  Glutaconyl-1-CoA => Crotonoyl-CoA. Glutaconyl-1-CoA <=> Crotonoyl-CoA + CO2 (R03028, EC 1.3.8.6, 7.2.4.5). Catalysed by carboxybiotin decarboxylase: K0I63_06225.
